Erythritol degradation in Tabrizicola oligotrophica

Class: Carbohydrate metabolism. Proteins placed by automatic annotation (unreviewed entries).

Member: L-erythrulose-1-phosphate isomerase (EC 5.3.1.33). Genes: tpiA (G4Z14_00315, A0A6M0QMR2)
  L-erythrulose 1-phosphate = D-erythrulose 4-phosphate [RHEA:49588]
